Carbohydrates and related molecules in Vibrio xiamenensis CGMCC 1 10228
Subsystem of EMBL GEMs Vibrio xiamenensis CGMCC 1 10228, a genome-scale metabolic model of Vibrio xiamenensis CGMCC 1 10228. It holds 10 reactions and 6 genes.
The model file names no subsystems; reactions are grouped by the subsystem or pathway that their identifiers have in BiGG, VMH, KEGG or MetaCyc, so a group may be only a fragment of its pathway.

1. Alpha amylase (AAMYL_1), EC 3.2.1.1
   Starch => Dextrin  (extracellular space)
   Genes: WP_093273395.1

2. Arabinose reductase (ARABRr), EC 1.1.1.2, 1.1.1.21
   L-Arabinose + H+ + Nicotinamide adenine dinucleotide phosphate - reduced <=> Nicotinamide adenine dinucleotide phosphate + L Arabinitol  (cytosol)
   Genes: WP_093274581.1

3. Beta glucosidase  cellobiose (BG_CELLB), EC 3.2.1.21, 3.2.1.74
   H2O + Cellobiose => 2 D-Glucose  (extracellular space)
   Genes: WP_093278958.1

4. Beta glucosidase  methyl alpha D glucoside (BG_MADG), EC 3.2.1.21
   H2O + Alpha Methyl D glucoside => D-Glucose + Methanol  (extracellular space)
   Genes: WP_093278958.1

5. Beta glucosidase (BG_MBDG), EC 3.2.1.21
   H2O + Beta Methylglucoside => D-Glucose + Methanol  (extracellular space)
   Genes: WP_093278958.1

6. Glyoxalate carboligase (GLXCBL), EC 4.1.1.47
   2 Glyoxylate + H+ => CO2 + 2 Hydroxy 3 oxopropanoate  (cytosol)

7. 2 hydroxy 3 oxopropionate reductase  NAD (HOXPRx), EC 1.1.1, 1.1.1.60
   (R)-Glycerate + Nicotinamide adenine dinucleotide <=> H+ + Nicotinamide adenine dinucleotide - reduced + 2 Hydroxy 3 oxopropanoate  (cytosol)
   Genes: WP_093269678.1

8. Inositol catabolic reactions  lumped (INSCR)
   ATP + 2-Inosose => ADP + Dihydroxyacetone phosphate + 2 H+ + Malonate semialdehyde  (cytosol)

9. Alpha N arabinofuranosidase (LAAF)
   3 H2O + Alpha L Arabinan => 3 L-Arabinose  (extracellular space)
   Genes: WP_093278536.1

10. Methyl cis aconitase (MCA)
   2-Methylcitrate <=> Methylisocitrate  (cytosol)
   Genes: WP_093270883.1

Genes: WP_093273395.1, WP_093274581.1, WP_093278958.1, WP_093269678.1, WP_093278536.1, WP_093270883.1